Chloroalkane and chloroalkene degradation - Stutzerimonas frequens
KEGG pathway psed00625
Organism: Stutzerimonas frequens (Prokaryotes > Bacteria > other Gammaproteobacteria > Stutzerimonas)
Genes are placed on KEGG's reference pathway by orthology. The organism may not use every step.
Only part of this genome's gene assignments is listed here.
Class: Metabolism > Xenobiotics biodegradation and metabolism

## Reactions
- 2-Chloroethanol => Chloroacetaldehyde. 2-Chloroethanol + 2 Ferricytochrome c <=> Chloroacetaldehyde + 2 Ferrocytochrome c + 2 H+ (R05285, EC 1.1.2.8). Catalysed by alcohol dehydrogenase (cytochrome c): DM292_08025, DM292_08055.
- trans-3-Chloro-2-propene-1-ol => trans-3-Chloroallyl aldehyde. trans-3-Chloro-2-propene-1-ol + NAD+ <=> trans-3-Chloroallyl aldehyde + NADH + H+ (R05233, EC 1.1.1.1). Catalysed by S-(hydroxymethyl)glutathione dehydrogenase / alcohol dehydrogenase: DM292_11735; alcohol dehydrogenase, propanol-preferring: DM292_14865, DM292_19435.
- cis-3-Chloro-2-propene-1-ol => cis-3-Chloroallyl aldehyde. cis-3-Chloro-2-propene-1-ol + NAD+ <=> cis-3-Chloroallyl aldehyde + NADH + H+ (R05234, EC 1.1.1.1). Catalysed by S-(hydroxymethyl)glutathione dehydrogenase / alcohol dehydrogenase: DM292_11735; alcohol dehydrogenase, propanol-preferring: DM292_14865, DM292_19435.
